Organism: Sus scrofa
Source: Rat Genome Database Pathway Ontology annotations
Evidence codes: ISO sequence orthology

Genes annotated directly (4):
- TP73 (tumor protein p73): ISO PMID:17353261
- AGER (advanced glycosylation end-product specific receptor): ISO PMID:9211935
- HMGA2 (high mobility group AT-hook 2): ISO PMID:11390395
- ERBB2 (erb-b2 receptor tyrosine kinase 2): ISO PMID:9271418

Pathway: Ras mediated signaling pathway
Identifier: PW:0000525
Parent terms: is a Ras family mediated signaling pathway
